A KEGG organism pathway
Organism: Legionella oakridgensis (Prokaryotes > Bacteria > other Gammaproteobacteria > Legionella)
The steps and any description are KEGG's general ones. This genome's genes are matched to them by orthology.

[Reactions]
  Pyruvate => (S)-2-Acetolactate. (S)-2-Acetolactate + CO2 <=> 2 Pyruvate (R00226, EC 2.2.1.6). Catalysed by acetolactate synthase I/II/III large subunit: Loa_02230.
  Itaconate <=> Itaconyl-CoA. ATP + Itaconate + CoA <=> ADP + Orthophosphate + Itaconyl-CoA (R02404, EC 6.2.1.5). Catalysed by succinyl-CoA synthetase alpha subunit: sucD (Loa_00540); succinyl-CoA synthetase beta subunit: sucC (Loa_00539).

The pathway described above: C5-Branched dibasic acid metabolism - Legionella oakridgensis
KEGG pathway lok00660
Class: Metabolism > Carbohydrate metabolism
